Lipid metabolism > galactolipid and sulfolipid biosynthesis
Oryza brachyantha, MapMan bin assignment (PLAZA 5.0)

Identifier: 5.3
Parent bin: Lipid metabolism
Child terms with annotated genes: Lipid metabolism > galactolipid and sulfolipid biosynthesis > phosphatidate phosphatase (2); Lipid metabolism > galactolipid and sulfolipid biosynthesis > monogalactosyldiacylglycerol synthase (MGD) (3); Lipid metabolism > galactolipid and sulfolipid biosynthesis > digalactosyldiacylglycerol synthase (DGD) (5); Lipid metabolism > galactolipid and sulfolipid biosynthesis > galactolipid galactosyltransferase (SFR2) (1); Lipid metabolism > galactolipid and sulfolipid biosynthesis > plastidial UDP-glucose pyrophosphorylase (1); Lipid metabolism > galactolipid and sulfolipid biosynthesis > UDP-sulfoquinovose synthase (1); Lipid metabolism > galactolipid and sulfolipid biosynthesis > UDP-sulfoquinovose:DAG sulfoquinovosyltransferase (3)

Lipid metabolism > galactolipid and sulfolipid biosynthesis > phosphatidate phosphatase (2):
- LOC102716038 (phosphatidate phosphatase PAH1)
- OB11G24930

Lipid metabolism > galactolipid and sulfolipid biosynthesis > monogalactosyldiacylglycerol synthase (MGD) (3):
- LOC102717644 (probable monogalactosyldiacylglycerol synthase 1, chloroplastic)
- LOC102712378 (probable monogalactosyldiacylglycerol synthase 2, chloroplastic)
- OB02G42960

Lipid metabolism > galactolipid and sulfolipid biosynthesis > digalactosyldiacylglycerol synthase (DGD) (5):
- LOC102722841 (digalactosyldiacylglycerol synthase 2, chloroplastic-like)
- LOC102709991 (digalactosyldiacylglycerol synthase 1, chloroplastic-like)
- LOC102711343 (digalactosyldiacylglycerol synthase 1, chloroplastic-like)
- LOC102706456 (digalactosyldiacylglycerol synthase 2, chloroplastic-like)
- LOC102713684 (digalactosyldiacylglycerol synthase 1, chloroplastic-like)

Lipid metabolism > galactolipid and sulfolipid biosynthesis > galactolipid galactosyltransferase (SFR2) (1):
- OB11G27300

Lipid metabolism > galactolipid and sulfolipid biosynthesis > plastidial UDP-glucose pyrophosphorylase (1):
- OB05G27310

Lipid metabolism > galactolipid and sulfolipid biosynthesis > UDP-sulfoquinovose synthase (1):
- LOC102713186 (UDP-sulfoquinovose synthase, chloroplastic)

Lipid metabolism > galactolipid and sulfolipid biosynthesis > UDP-sulfoquinovose:DAG sulfoquinovosyltransferase (3):
LOC102710508 LOC102700221 OB01G12720
